Pathway: Styrene degradation - Pseudomonas izuensis
KEGG pathway piz00643
Organism: Pseudomonas izuensis (Prokaryotes > Bacteria > other Gammaproteobacteria > Pseudomonas)
The steps and any description are KEGG's general ones. This genome's genes are matched to them by orthology.
Class: Metabolism > Xenobiotics biodegradation and metabolism

## Reactions
* Homogentisate => 4-Maleylacetoacetate. Homogentisate + Oxygen <=> 4-Maleylacetoacetate (R02519, EC 1.13.11.5). Catalysed by homogentisate 1,2-dioxygenase: LAB08_R08280.
* 4-Maleylacetoacetate <=> 4-Fumarylacetoacetate (R03181, EC 5.2.1.2). Catalysed by maleylacetoacetate isomerase: maiA (LAB08_R08300), maiA (LAB08_R28890).
* 4-Fumarylacetoacetate => Fumarate + Acetoacetate. Acetoacetate + Fumarate <=> 4-Fumarylacetoacetate + H2O (R01364, EC 3.7.1.2). Catalysed by fumarylacetoacetase: fahA (LAB08_R08290).
* Acrylic acid => Propenoyl-CoA. Acetyl-CoA + Acrylic acid <=> Acetate + Propenoyl-CoA (R05509, EC 2.8.3.12). Catalysed by glutaconate CoA-transferase, subunit A: LAB08_R12020; glutaconate CoA-transferase, subunit B: LAB08_R12030, LAB08_R40710.
* Acrylamide => Acrylic acid. Acrylic acid + Ammonia <=> Acrylamide + H2O (R05551, EC 3.5.1.4). Catalysed by amidase: LAB08_R51590, LAB08_R20940, LAB08_R22550.
* Phenylacetaldehyde => Phenylacetic acid. Phenylacetaldehyde + NAD+ + H2O <=> Phenylacetic acid + NADH + H+ (R02536, EC 1.2.1.39). Catalysed by phenylacetaldehyde dehydrogenase: LAB08_R21130, LAB08_R21680, LAB08_R38900, LAB08_R42360.
* 2-Phenylacetamide => Phenylacetic acid. 2-Phenylacetamide + H2O <=> Phenylacetic acid + Ammonia (R02540, EC 3.5.1.4). Catalysed by amidase: LAB08_R51590, LAB08_R20940, LAB08_R22550.
* Phenylacetonitrile => Phenylacetic acid. Phenylacetonitrile + 2 H2O <=> Phenylacetic acid + Ammonia (R07855, EC 3.5.5.1). Catalysed by nitrilase: LAB08_R30840, LAB08_R33000.
